Organism: Faecalibacter rhinopitheci. Proteins placed by automatic annotation (unreviewed entries).

Sub-pathway: (S)-malate from fumarate
Step 1 of 1: fumarate hydratase (EC 4.2.1.2). Genes: fumC (IM532_00335, A0A8J7FMV9)
  (S)-malate = fumarate + H2O [RHEA:12460]

Sub-pathway: oxaloacetate from (S)-malate (quinone route)
Step 1 of 1: malate dehydrogenase (quinone) (EC 1.1.5.4). Genes: mqo (IM532_04360, A0A8J7FP24)
  (S)-malate + a quinone = a quinol + oxaloacetate [RHEA:46012]

Sub-pathway: isocitrate from oxaloacetate
Step 1 of 2: citrate synthase (unknown stereospecificity) (EC 2.3.3.16); citrate (Si)-synthase (EC 2.3.3.1). Genes: IM532_11590 (A0A8J7K513)
  oxaloacetate + acetyl-CoA + H2O = citrate + CoA + H(+) [RHEA:16845]
Step 2 of 2: aconitate hydratase (EC 4.2.1.3). Genes: IM532_05430 (A0A8J7FPE1)
  citrate = D-threo-isocitrate [RHEA:10336]

Sub-pathway: succinate from succinyl-CoA (ligase route)
Step 1 of 1: succinate--CoA ligase (ADP-forming) (EC 6.2.1.5); succinate--CoA ligase (GDP-forming) (EC 6.2.1.4). Genes: sucD (IM532_10825, A0A8J7FWJ5), sucC (IM532_08425, A0A8J7K4H6)
  succinate + ATP + CoA = succinyl-CoA + ADP + phosphate [RHEA:17661]
  GTP + succinate + CoA = succinyl-CoA + GDP + phosphate [RHEA:22120]

Pathway: tricarboxylic acid cycle (carbohydrate metabolism) in Faecalibacter rhinopitheci.
